Xylene degradation in Streptococcus downii
Subsystem of 1968889.3 (emmamglass/ProbioticsAndWomensHealth), a genome-scale metabolic model of Streptococcus downii. It holds 3 reactions and 2 genes.
The model file names no subsystems; reactions are grouped by the subsystem or pathway that their identifiers have in BiGG, VMH, KEGG or MetaCyc, so a group may be only a fragment of its pathway.
The model names genes by KEGG entries, such as spn:SP_1017. These are probably homologs, not this organism's own genes.

1. 2-Hydroxy-5-Methyl-Cis,Cis-Muconate 2-Oxo-5-Methyl-Cis-Muconate Isomerase (rxn03690_c), EC 5.3.2.-
   2-Hydroxy-5-methyl-cis,cis-muconate <-> 2-Oxo-5-methyl-cis-muconate  (cytosol)
   Genes: spn:SP_1017

2. 4-Methylcatechol:oxygen 2,3-oxidoreductase(decyclizing) (rxn03607_c), EC 1.13.11.2
   4-Methylcatechol + O2 -> 2-Hydroxy-5-methyl-cis,cis-muconic semialdehyde + H+  (cytosol)
   Genes: stv:V470_00345

3. 3-Methylcatechol:oxygen 2,3-oxidoreductase(decyclizing) (rxn02861_c), EC 1.13.11.2
   3-Methylcatechol + O2 -> 2-Hydroxy-6-oxo-hept-2,4-dienoate + H+  (cytosol)
   Genes: stv:V470_00345

Genes: spn:SP_1017, stv:V470_00345